Pathway: Histidine metabolism - Fictibacillus arsenicus
KEGG pathway far00340
Organism: Fictibacillus arsenicus (Prokaryotes > Bacteria > Bacilli > Fictibacillus)
Projected from a reference pathway through KEGG orthologs, so not all of it need apply to this organism.
Class: Metabolism > Amino acid metabolism

## Histidine biosynthesis, PRPP => histidine (module M00026, complete in this genome)
1. 5-Phospho-alpha-D-ribose 1-diphosphate <=> 1-(5-Phospho-D-ribosyl)-ATP. 1-(5-Phospho-D-ribosyl)-ATP + Diphosphate <=> ATP + 5-Phospho-alpha-D-ribose 1-diphosphate (R01071, EC 2.4.2.17). Catalysed by ATP phosphoribosyltransferase: ABE41_016340; ATP phosphoribosyltransferase regulatory subunit: ABE41_016345.
2. 1-(5-Phospho-D-ribosyl)-ATP => Phosphoribosyl-AMP. 1-(5-Phospho-D-ribosyl)-ATP + H2O <=> Phosphoribosyl-AMP + Diphosphate (R04035, EC 3.6.1.31). Catalysed by phosphoribosyl-AMP cyclohydrolase / phosphoribosyl-ATP pyrophosphohydrolase: ABE41_016310.
3. Phosphoribosyl-AMP => 5-(5-Phospho-D-ribosylaminoformimino)-1-(5-phosphoribosyl)-imidazole-4-carboxamide. Phosphoribosyl-AMP + H2O <=> 5-(5-Phospho-D-ribosylaminoformimino)-1-(5-phosphoribosyl)-imidazole-4-carboxamide (R04037, EC 3.5.4.19). Catalysed by phosphoribosyl-AMP cyclohydrolase / phosphoribosyl-ATP pyrophosphohydrolase: ABE41_016310.
4. 5-(5-Phospho-D-ribosylaminoformimino)-1-(5-phosphoribosyl)-imidazole-4-carboxamide <=> N-(5'-Phospho-D-1'-ribulosylformimino)-5-amino-1-(5''-phospho-D-ribosyl)-4-imidazolecarboxamide (R04640, EC 5.3.1.16). Catalysed by phosphoribosylformimino-5-aminoimidazole carboxamide ribotide isomerase: ABE41_016320.
5. N-(5'-Phospho-D-1'-ribulosylformimino)-5-amino-1-(5''-phospho-D-ribosyl)-4-imidazolecarboxamide => D-erythro-1-(Imidazol-4-yl)glycerol 3-phosphate. N-(5'-Phospho-D-1'-ribulosylformimino)-5-amino-1-(5''-phospho-D-ribosyl)-4-imidazolecarboxamide + L-Glutamine <=> D-erythro-1-(Imidazol-4-yl)glycerol 3-phosphate + 1-(5'-Phosphoribosyl)-5-amino-4-imidazolecarboxamide + L-Glutamate (R04558, EC 4.3.2.10). Catalysed by imidazole glycerol-phosphate synthase subunit HisF: ABE41_016315; imidazole glycerol-phosphate synthase subunit HisH: ABE41_016325.
6. D-erythro-1-(Imidazol-4-yl)glycerol 3-phosphate => 3-(Imidazol-4-yl)-2-oxopropyl phosphate. D-erythro-1-(Imidazol-4-yl)glycerol 3-phosphate <=> 3-(Imidazol-4-yl)-2-oxopropyl phosphate + H2O (R03457, EC 4.2.1.19). Catalysed by imidazoleglycerol-phosphate dehydratase: ABE41_016330.
7. 3-(Imidazol-4-yl)-2-oxopropyl phosphate <=> L-Histidinol phosphate. L-Histidinol phosphate + 2-Oxoglutarate <=> 3-(Imidazol-4-yl)-2-oxopropyl phosphate + L-Glutamate (R03243, EC 2.6.1.9). Catalysed by histidinol-phosphate aminotransferase: ABE41_011795.
8. L-Histidinol phosphate => L-Histidinol. L-Histidinol phosphate + H2O <=> L-Histidinol + Orthophosphate (R03013, EC 3.1.3.15). Catalysed by histidinol-phosphatase (PHP family): ABE41_012030, ABE41_014500.
9. L-Histidinol => L-Histidinal. L-Histidinol + NAD+ <=> L-Histidinal + NADH + H+ (R03012, EC 1.1.1.23). Catalysed by histidinol dehydrogenase: ABE41_016335.
10. L-Histidinal => L-Histidine. L-Histidinal + H2O + NAD+ <=> L-Histidine + NADH + H+ (R01163, EC 1.1.1.23). Catalysed by histidinol dehydrogenase: ABE41_016335.

## Histidine degradation, histidine => N-formiminoglutamate => glutamate (module M00045, complete in this genome)
1. L-Histidine => Urocanate. L-Histidine <=> Urocanate + Ammonia (R01168, EC 4.3.1.3). Catalysed by histidine ammonia-lyase: ABE41_004090.
2. Urocanate => 4-Imidazolone-5-propanoate. 4-Imidazolone-5-propanoate <=> Urocanate + H2O (R02914, EC 4.2.1.49). Catalysed by urocanate hydratase: ABE41_004095.
3. 4-Imidazolone-5-propanoate => N-Formimino-L-glutamate. 4-Imidazolone-5-propanoate + H2O <=> N-Formimino-L-glutamate (R02288, EC 3.5.2.7). Catalysed by imidazolonepropionase: ABE41_004100.
4. N-Formimino-L-glutamate => N-Formyl-L-glutamate. Reaction R02286. No gene is listed for this step.
5. N-Formyl-L-glutamate => L-Glutamate. Reaction R00525. No gene is listed for this step.
- Alternative to steps 4-5: N-Formimino-L-glutamate => L-Glutamate. N-Formimino-L-glutamate + H2O <=> L-Glutamate + Formamide (R02285, EC 3.5.3.8). Catalysed by formiminoglutamase: ABE41_004105.

## Further reactions
- L-Histidine => Hercynine. L-Histidine + 3 S-Adenosyl-L-methionine + H+ <=> Hercynine + 3 S-Adenosyl-L-homocysteine (R01169, EC 2.1.1.44). Catalysed by L-histidine Nalpha-methyltransferase: ABE41_004935.
- Imidazole-4-acetaldehyde => Imidazole-4-acetate. Imidazole-4-acetaldehyde + NAD+ + H2O <=> Imidazole-4-acetate + NADH + H+ (R04065, EC 1.2.1.3). Catalysed by aldehyde dehydrogenase (NAD+): ABE41_003565, ABE41_003855.

## Modules complete in this genome
- Histidine biosynthesis, PRPP => histidine (M00026)
- Histidine degradation, histidine => N-formiminoglutamate => glutamate (M00045)
